D-ribose degradation in Streptomyces hainanensis

Class: Carbohydrate metabolism. Proteins placed by automatic annotation (unreviewed entries).

Sub-pathway: D-ribose 5-phosphate from beta-D-ribopyranose
Step 2 of 2: ribokinase (EC 2.7.1.15). Genes: rbsK (E1283_12000, A0A4R4TDZ0)
  D-ribose + ATP = D-ribose 5-phosphate + ADP + H(+) [RHEA:13697]

Not placed at a step:
Member: deoxyribokinase (EC 2.7.1.229). Genes: deoK (E1283_14010, A0A4V2Y333)
  2-deoxy-D-ribose + ATP = 2-deoxy-D-ribose 5-phosphate + ADP + H(+) [RHEA:30871]
